# Vesicle trafficking > exocytic trafficking > Exocyst complex > component SEC8

Organism: Cucumis sativus
Source: MapMan bin assignment (MapMan store resource 536)

Genes assigned to this bin (1):
- csav3_6g036710

Identifier: 22.4.1.5
Parent bin: Vesicle trafficking > exocytic trafficking > Exocyst complex
